A KEGG organism pathway
Organism: Sphingomonas degradans CJ20
Genes are placed on KEGG's reference pathway by orthology. The organism may not use every step.
Only part of this genome's gene assignments is listed here.

Reactions
  Pantetheine 4'-phosphate <=> Dephospho-CoA. ATP + Pantetheine 4'-phosphate <=> Diphosphate + Dephospho-CoA (R03035, EC 2.7.7.3). Catalysed by pantetheine-phosphate adenylyltransferase: coaD (ACG3SL_14490).
  Pantetheine 4'-phosphate <=> Dephospho-CoA. Dephospho-CoA + H2O <=> Pantetheine 4'-phosphate + AMP (R03036, EC 3.6.1.9). Catalysed by nucleoside triphosphate diphosphatase: mazG (ACG3SL_07505).

Name of this pathway: Pantothenate and CoA biosynthesis - Sphingomonas degradans CJ20
KEGG pathway sder00770
Class: Metabolism > Metabolism of cofactors and vitamins
